Menaquinone biosynthesis in Paenibacillus piri

Class: Quinol/quinone metabolism. Proteins placed by automatic annotation (unreviewed entries).

Sub-pathway: menaquinol from 1,4-dihydroxy-2-naphthoate
Step 2 of 2: demethylmenaquinone methyltransferase (EC 2.1.1.163). Genes: menG (E1757_05660, A0A4V2ZU62)
  a 2-demethylmenaquinol + S-adenosyl-L-methionine = a menaquinol + S-adenosyl-L-homocysteine + H(+) [RHEA:42640]

Not placed at a step:
Member: futalosine hydrolase (EC 3.2.2.26). Genes: mqnB (E1757_19785, A0A4R5KK65)
  futalosine + H2O = dehypoxanthine futalosine + hypoxanthine [RHEA:25904]
Member: aminodeoxyfutalosine synthase (EC 2.5.1.120). Genes: mqnE (E1757_10345, A0A4R5KTV4)
  3-[(1-carboxyvinyl)-oxy]benzoate + S-adenosyl-L-methionine + H2O = 6-amino-6-deoxyfutalosine + hydrogencarbonate + L-methionine + H(+) [RHEA:33075]
Member: cyclic dehypoxanthinyl futalosine synthase (EC 1.21.98.1). Genes: mqnC (E1757_02300, A0A4R5KWT8)
  dehypoxanthine futalosine + S-adenosyl-L-methionine = cyclic dehypoxanthinylfutalosinate + 5'-deoxyadenosine + L-methionine + H(+) [RHEA:33083]
Member: 5,8-dihydroxy-2-naphthoate synthase (EC 4.1.99.29). Genes: mqnD (E1757_19790, A0A4R5KN14)
  cyclic dehypoxanthinylfutalosinate = 1,4-dihydroxy-6-naphthoate + dihydroxyacetone [RHEA:33087]
Member: chorismate dehydratase (EC 4.2.1.151). Genes: mqnA (E1757_05675, A0A4V6PIK1)
  chorismate = 3-[(1-carboxyvinyl)-oxy]benzoate + H2O [RHEA:40051]
